# Treponema pallidum subsp. pallidum PT_SIF1020

Carbohydrate-active enzymes of this genome, by CAZy family (locus or protein name [GenBank protein]).
Taxonomy ID: 161
Lineage: cellular organisms; Bacteria; Pseudomonadati; Spirochaetota; Spirochaetia; Treponematales; Treponemataceae; Treponema; Treponema pallidum
Glycoside Hydrolases (GH) in 5 proteins; GlycosylTransferases (GT) in 5 proteins; Carbohydrate-Binding Modules (CBM) in 7 proteins

GH23 (1): A8P30_00215 [AOF61820.1]
GH23+CBM50+CBM50 (1): A8P30_03090 [AOF62705.1]
GH57 (2): A8P30_00765 [AOF61907.1]; A8P30_01765 [AOF62670.1]
GH63 (1): A8P30_04600 [AOF62534.1]
GT26 (1): A8P30_01415 [AOF62014.1]
GT28 (1): A8P30_02570 [AOF62196.1]
GT51 (1): A8P30_03510 [AOF62345.1]
GT119 (2): A8P30_02450 [AOF62178.1]; A8P30_01905 [AOF62088.1]
CBM50 (4): A8P30_03515 [AOF62716.1]; A8P30_00210 [AOF61819.1]; A8P30_00805 [AOF61915.1]; A8P30_01315 [AOF62000.1]
CBM50+CBM50 (2): A8P30_02175 [AOF62134.1]; A8P30_04275 [AOF62478.1]